FAM149B1
Organism: Homo sapiens
Evidence: text mining, prediction, high-throughput screens or automatic expansion of pathway diagrams; not curated as such by hand
Identifier: Q96BN6
Protein name: Primary cilium assembly protein FAM149B1

Text-mined or predicted regulation:
Transcription factors without a cited paper, each regulates transcription of FAM149B1: E2F4, EGR1, ETS1, MITF [PAZAR, DoRothEA confidence D]; GATA2 [JASPAR, PAZAR, DoRothEA confidence C]; ZNF263 [ENCODE-proximal, JASPAR, PAZAR, DoRothEA confidence C]

Intercellular roles and location: intracellular